# DCAR_002323 targets (part 2 of 2)

Organism: Daucus carota
Source: PlantRegMap
Method: promoter scan with the factor's binding motif, no further support

Genes with the motif in their promoter, continued:
DCAR_013638, DCAR_020777, DCAR_024949, DCAR_032135, DCAR_031879, DCAR_031372, DCAR_003604, DCAR_028911, DCAR_024189, DCAR_016458, DCAR_007830, DCAR_028746, DCAR_022242, DCAR_010395, DCAR_006023, DCAR_015403, DCAR_021507, DCAR_014282, DCAR_017203, DCAR_018449, DCAR_022913, DCAR_003925, DCAR_027405, DCAR_023750, DCAR_029098,
DCAR_013451, DCAR_009022, DCAR_008683, DCAR_017565, DCAR_016956, DCAR_032129, DCAR_002455, DCAR_003849, DCAR_005772, DCAR_014233, DCAR_008278, DCAR_030643, DCAR_005716, DCAR_025012, DCAR_016446, DCAR_024610, DCAR_008770, DCAR_023468, DCAR_023842, DCAR_005792, DCAR_007775, DCAR_002948, DCAR_002974, DCAR_028873, DCAR_014235,
DCAR_013497, DCAR_018580, DCAR_025702, DCAR_031604, DCAR_023863, DCAR_021819, DCAR_024614, DCAR_010778, DCAR_030457, DCAR_028080, DCAR_017312, DCAR_002691, DCAR_023699, DCAR_007413, DCAR_028257, DCAR_000515, DCAR_024174, DCAR_021717, DCAR_003649, DCAR_025831, DCAR_000787, DCAR_000611, DCAR_007704, DCAR_008203, DCAR_001197,
DCAR_005816, DCAR_027678, DCAR_021157, DCAR_007267, DCAR_013408, DCAR_031599, DCAR_009951, DCAR_017183, DCAR_031875, DCAR_013168, DCAR_027660, DCAR_030504, DCAR_004669, DCAR_016651, DCAR_031248, DCAR_000476, DCAR_032224, DCAR_023835, DCAR_014715, DCAR_001303, DCAR_019721, DCAR_009283, DCAR_023943, DCAR_006150, DCAR_010073,
DCAR_016987, DCAR_032185, DCAR_028988, DCAR_023850, DCAR_007435, DCAR_028010, DCAR_016656, DCAR_006163, DCAR_001621, DCAR_022794, DCAR_022205, DCAR_010013, DCAR_007057, DCAR_007633, DCAR_014751, DCAR_001311, DCAR_009989, DCAR_021625, DCAR_030589, DCAR_002118, DCAR_006108, DCAR_030489, DCAR_018465, DCAR_018750, DCAR_019975,
DCAR_025727, DCAR_018223, DCAR_006961, DCAR_018987, DCAR_009321, DCAR_008817, DCAR_024771, DCAR_031209, DCAR_026833, DCAR_002735, DCAR_025593, DCAR_013847, DCAR_029496, DCAR_026365, DCAR_004648, DCAR_014348, DCAR_010452, DCAR_030415, DCAR_010547, DCAR_011332, DCAR_029659, DCAR_011274, DCAR_013845, DCAR_002598, DCAR_003476,
DCAR_024845, DCAR_007067, DCAR_008393, DCAR_024432, DCAR_031154, DCAR_008462, DCAR_017923, DCAR_020931, DCAR_027245, DCAR_025535, DCAR_002937, DCAR_014785, DCAR_007688, DCAR_002005, DCAR_011747, DCAR_024584, DCAR_025839, DCAR_009488, DCAR_013425, DCAR_018186, DCAR_020406, DCAR_007198, DCAR_020496, DCAR_011831, DCAR_013094,
DCAR_003271, DCAR_009557, DCAR_008866, DCAR_014917, DCAR_030935, DCAR_013194, DCAR_013453, DCAR_014661, DCAR_016496, DCAR_001434, DCAR_009658, DCAR_026603, DCAR_017053, DCAR_022654, DCAR_014296, DCAR_005332, DCAR_027067, DCAR_013267, DCAR_020301, DCAR_008351, DCAR_002846, DCAR_006681, DCAR_028046, DCAR_004490, DCAR_009531,
DCAR_012860, DCAR_010107, DCAR_015728, DCAR_001078, DCAR_028896, DCAR_012901, DCAR_018301, DCAR_013439, DCAR_027633, DCAR_029969, DCAR_013979, DCAR_022424, DCAR_026375, DCAR_001938, DCAR_006288, DCAR_012919, DCAR_013290, DCAR_019598, DCAR_004118, DCAR_028068, DCAR_004989, DCAR_000861, DCAR_018746, DCAR_025229, DCAR_001368,
DCAR_001982, DCAR_016845, DCAR_014801, DCAR_003929, DCAR_012999, DCAR_016231, DCAR_030521, DCAR_027353, DCAR_010934, DCAR_018635, DCAR_028415, DCAR_009876, DCAR_003227, DCAR_016485, DCAR_019740, DCAR_019685, DCAR_019151, DCAR_018380, DCAR_006056, DCAR_020994, DCAR_002481, DCAR_009655, DCAR_029388, DCAR_027699, DCAR_028574,
DCAR_005241, DCAR_003862, DCAR_017249, DCAR_009330, DCAR_013604, DCAR_020640, DCAR_012926, DCAR_008734, DCAR_014092, DCAR_003549, DCAR_010427, DCAR_017989, DCAR_023693, DCAR_011790, DCAR_020692, DCAR_010321, DCAR_014271, DCAR_022970, DCAR_013859, DCAR_018674, DCAR_006544, DCAR_021645, DCAR_008186, DCAR_001659, DCAR_011935,
DCAR_005362, DCAR_011206, DCAR_002706, DCAR_013596, DCAR_001450, DCAR_024605, DCAR_018008, DCAR_016130, DCAR_027927, DCAR_021624, DCAR_030758, DCAR_004800, DCAR_009004, DCAR_013850, DCAR_016283, DCAR_017709, DCAR_008001, DCAR_025983, DCAR_018738, DCAR_008428, DCAR_003316, DCAR_026477, DCAR_024346, DCAR_029727, DCAR_016034,
DCAR_023110, DCAR_015967, DCAR_005394, DCAR_014056, DCAR_023559, DCAR_020339, DCAR_011234, DCAR_028323, DCAR_023619, DCAR_016519, DCAR_023653, DCAR_011295, DCAR_010701, DCAR_018893, DCAR_027314, DCAR_002112, DCAR_013984, DCAR_025518, DCAR_013192, DCAR_020115, DCAR_009105, DCAR_001522, DCAR_002017, DCAR_027054, DCAR_016071,
DCAR_007727, DCAR_004737, DCAR_004463, DCAR_006297, DCAR_026748, DCAR_025355, DCAR_002046, DCAR_021433, DCAR_025352, DCAR_021762, DCAR_017732, DCAR_013476, DCAR_028689, DCAR_019033, DCAR_008418, DCAR_006470, DCAR_021365, DCAR_010828, DCAR_015180, DCAR_002993, DCAR_028058, DCAR_000859, DCAR_021806, DCAR_008781, DCAR_013088,
DCAR_023314, DCAR_009121, DCAR_005336, DCAR_003628, DCAR_001150, DCAR_026714, DCAR_009568, DCAR_008788, DCAR_005626, DCAR_028477, DCAR_009384, DCAR_022565, DCAR_023447, DCAR_011035, DCAR_002642, DCAR_014909, DCAR_013679, DCAR_027080, DCAR_024165, DCAR_014968, DCAR_021361, DCAR_029489, DCAR_031794, DCAR_014910, DCAR_004427,
DCAR_018443, DCAR_029891, DCAR_002632, DCAR_029170, DCAR_013598, DCAR_015073, DCAR_022689, DCAR_010580, DCAR_021677, DCAR_022925, DCAR_009909, DCAR_016579, DCAR_031580, DCAR_012673, DCAR_008562, DCAR_005426, DCAR_022493, DCAR_019011, DCAR_010329, DCAR_003726, DCAR_008328, DCAR_030895, DCAR_016661, DCAR_028228, DCAR_014128,
DCAR_002970, DCAR_031798, DCAR_007036, DCAR_021074, DCAR_022057, DCAR_023329, DCAR_004414, DCAR_026273, DCAR_028582, DCAR_007483, DCAR_022578, DCAR_004503, DCAR_014999, DCAR_004529, DCAR_015664, DCAR_011949, DCAR_022516, DCAR_031652, DCAR_021776, DCAR_000458, DCAR_025372, DCAR_028107, DCAR_020161, DCAR_014052, DCAR_007847,
DCAR_029289, DCAR_006964, DCAR_029004, DCAR_010053, DCAR_029950, DCAR_021432, DCAR_017926, DCAR_028187, DCAR_014777, DCAR_031411, DCAR_007788, DCAR_012666, DCAR_024698, DCAR_023525, DCAR_025075, DCAR_022860, DCAR_002274, DCAR_024836, DCAR_008010, DCAR_010665, DCAR_015105, DCAR_023017, DCAR_027814, DCAR_009593, DCAR_014827,
DCAR_026024, DCAR_009619, DCAR_024421, DCAR_023992, DCAR_019466, DCAR_031253, DCAR_014835, DCAR_029881, DCAR_027550, DCAR_013188, DCAR_016509, DCAR_021245, DCAR_007789, DCAR_030572, DCAR_002199, DCAR_014313, DCAR_007774, DCAR_020470, DCAR_014726, DCAR_006652, DCAR_006168, DCAR_007648, DCAR_017573, DCAR_007113, DCAR_023495,
DCAR_022195, DCAR_031590, DCAR_019599, DCAR_029590, DCAR_006427, DCAR_031182, DCAR_002760, DCAR_009100, DCAR_017509, DCAR_021970, DCAR_014703, DCAR_006615, DCAR_018016, DCAR_001129, DCAR_021977, DCAR_026544, DCAR_014323, DCAR_031839, DCAR_003448, DCAR_019903, DCAR_021520, DCAR_006171, DCAR_013048, DCAR_011081, DCAR_029140,
DCAR_005342, DCAR_029650, DCAR_013082, DCAR_032480, DCAR_010085, DCAR_005283, DCAR_012390, DCAR_019791, DCAR_012939, DCAR_019979, DCAR_013353, DCAR_028097, DCAR_020165, DCAR_021252, DCAR_017837, DCAR_000955, DCAR_022983, DCAR_016338, DCAR_005477, DCAR_016668, DCAR_006178, DCAR_023628, DCAR_023994, DCAR_022601, DCAR_030972,
DCAR_019469, DCAR_006123, DCAR_022480, DCAR_019964, DCAR_009675, DCAR_009290, DCAR_001866, DCAR_030911, DCAR_019408, DCAR_007608, DCAR_015761, DCAR_020678, DCAR_021680, DCAR_027227, DCAR_017365, DCAR_030187, DCAR_009943, DCAR_009790, DCAR_019376, DCAR_017749, DCAR_014665, DCAR_016793, DCAR_009033, DCAR_019154, DCAR_003632,
DCAR_028015, DCAR_027453, DCAR_025949, DCAR_009664, DCAR_019094, DCAR_020744, DCAR_015634, DCAR_024203, DCAR_028448, DCAR_027798, DCAR_009997, DCAR_012788, DCAR_019992, DCAR_018366, DCAR_029467, DCAR_029016, DCAR_002362, DCAR_003477, DCAR_024716, DCAR_026975, DCAR_010679, DCAR_003251, DCAR_008463, DCAR_023611, DCAR_001960,
DCAR_005965, DCAR_013006, DCAR_022831, DCAR_002389, DCAR_003232, DCAR_002293, DCAR_027784, DCAR_010524, DCAR_018977, DCAR_025441, DCAR_030888, DCAR_031572, DCAR_010952, DCAR_006647, DCAR_008541, DCAR_006138, DCAR_018415, DCAR_002850, DCAR_013789, DCAR_021045, DCAR_019687, DCAR_014525, DCAR_010558, DCAR_001294, DCAR_021583,
DCAR_013187, DCAR_027160, DCAR_006475, DCAR_015687, DCAR_025645, DCAR_024150, DCAR_003105, DCAR_030566, DCAR_024801, DCAR_030485, DCAR_021939, DCAR_002986, DCAR_028012, DCAR_021696, DCAR_014381, DCAR_028891, DCAR_000603, DCAR_018827, DCAR_000296, DCAR_008957, DCAR_011812, DCAR_022370, DCAR_017694, DCAR_027631, DCAR_027859,
DCAR_009275, DCAR_000858, DCAR_031586, DCAR_027269, DCAR_025333, DCAR_021729, DCAR_007861, DCAR_008051, DCAR_030084, DCAR_007025, DCAR_021253, DCAR_017810, DCAR_032146, DCAR_012794, DCAR_027301, DCAR_019403, DCAR_002844, DCAR_019422, DCAR_024658, DCAR_028288, DCAR_004245, DCAR_021537, DCAR_021063, DCAR_008845, DCAR_019317,
DCAR_009747, DCAR_020393, DCAR_012957, DCAR_014163, DCAR_024590, DCAR_013207, DCAR_017348, DCAR_003979, DCAR_011845, DCAR_031401, DCAR_015260, DCAR_015313, DCAR_014964, DCAR_006787, DCAR_012711, DCAR_012485, DCAR_022196, DCAR_005915, DCAR_024545, DCAR_016664, DCAR_031861, DCAR_026468, DCAR_002633, DCAR_021435, DCAR_001142,
DCAR_027928, DCAR_032490, DCAR_031349, DCAR_019913, DCAR_005366, DCAR_018600, DCAR_015215, DCAR_023821, DCAR_026443, DCAR_011668, DCAR_012054, DCAR_006524, DCAR_026495, DCAR_003079, DCAR_006675, DCAR_030547, DCAR_016285, DCAR_019270, DCAR_021518, DCAR_016189, DCAR_012529, DCAR_012937, DCAR_017012, DCAR_019385, DCAR_005131,
DCAR_001881, DCAR_000288, DCAR_017610, DCAR_010871, DCAR_008774, DCAR_031579, DCAR_020935, DCAR_010331, DCAR_016743, DCAR_006447, DCAR_019095, DCAR_017614, DCAR_000512, DCAR_024639, DCAR_014115, DCAR_026041, DCAR_017345, DCAR_021784, DCAR_015329, DCAR_014651, DCAR_008392, DCAR_024579, DCAR_029876, DCAR_019788, DCAR_005989,
DCAR_019314, DCAR_012822, DCAR_023938, DCAR_026504, DCAR_000295, DCAR_025639, DCAR_023506, DCAR_025560, DCAR_026145, DCAR_009300, DCAR_001580, DCAR_031229, DCAR_008002, DCAR_021082, DCAR_014662, DCAR_019652, DCAR_019159, DCAR_022917, DCAR_025496, DCAR_008453, DCAR_005852, DCAR_021210, DCAR_011342, DCAR_002955, DCAR_031698,
DCAR_007353, DCAR_014278, DCAR_008313, DCAR_007966, DCAR_012181, DCAR_014555, DCAR_018011, DCAR_002361, DCAR_030239, DCAR_019662, DCAR_015488, DCAR_005075, DCAR_031497, DCAR_020795, DCAR_023154, DCAR_011166, DCAR_018920, DCAR_017247, DCAR_001586, DCAR_029433, DCAR_016455, DCAR_013523, DCAR_029449, DCAR_010290, DCAR_000592,
DCAR_007577, DCAR_011323, DCAR_025506, DCAR_016736, DCAR_019189, DCAR_016576, DCAR_013851, DCAR_008312, DCAR_015061, DCAR_004296, DCAR_010542, DCAR_013893, DCAR_022789, DCAR_013361, DCAR_025873, DCAR_013114, DCAR_028997, DCAR_008830, DCAR_000782, DCAR_016064, DCAR_016157, DCAR_013274, DCAR_001509, DCAR_017438, DCAR_021506,
DCAR_007447, DCAR_000243, DCAR_027398, DCAR_027898, DCAR_013343, DCAR_025790, DCAR_011587, DCAR_007868, DCAR_001045, DCAR_017871, DCAR_000646, DCAR_021938, DCAR_003115, DCAR_011170, DCAR_015068, DCAR_021818, DCAR_001255, DCAR_019857, DCAR_012650, DCAR_024542, DCAR_007812, DCAR_025636, DCAR_025752, DCAR_029871, DCAR_007791,
DCAR_022218, DCAR_016798, DCAR_029613, DCAR_031195, DCAR_019377, DCAR_008877, DCAR_026909, DCAR_022060, DCAR_014322, DCAR_005929, DCAR_028212, DCAR_014450, DCAR_020075, DCAR_003358, DCAR_000529, DCAR_010415, DCAR_011602, DCAR_003918, DCAR_030588, DCAR_025563, DCAR_007282, DCAR_013044, DCAR_021859, DCAR_019113, DCAR_001987,
DCAR_029293, DCAR_026943, DCAR_012870, DCAR_020968, DCAR_020714, DCAR_007513, DCAR_025006, DCAR_019117, DCAR_000747, DCAR_006426, DCAR_013380, DCAR_006685, DCAR_028064, DCAR_024912, DCAR_015125, DCAR_007199, DCAR_001449, DCAR_013614, DCAR_004255, DCAR_032258, DCAR_010082, DCAR_018781, DCAR_009529, DCAR_028549, DCAR_000701,
DCAR_028696, DCAR_031578, DCAR_020974, DCAR_000947, DCAR_002945, DCAR_001021, DCAR_006145, DCAR_009291, DCAR_026414, DCAR_010907, DCAR_022960, DCAR_031791, DCAR_002693, DCAR_010822, DCAR_017947, DCAR_021994, DCAR_011511, DCAR_016301, DCAR_020145, DCAR_008941, DCAR_016779, DCAR_006220, DCAR_014522, DCAR_026626, DCAR_026387,
DCAR_025034, DCAR_000745, DCAR_008009, DCAR_007731, DCAR_002314, DCAR_028504, DCAR_006316, DCAR_027338, DCAR_026886, DCAR_013755, DCAR_003861, DCAR_032164, DCAR_014898, DCAR_025501, DCAR_030442, DCAR_024428, DCAR_027180, DCAR_008193, DCAR_023634, DCAR_031337, DCAR_009556, DCAR_025215, DCAR_000943, DCAR_014117, DCAR_005704,
DCAR_025565, DCAR_005595, DCAR_009065, DCAR_017204, DCAR_014225, DCAR_009589, DCAR_003261, DCAR_022213, DCAR_024856, DCAR_026523, DCAR_025463, DCAR_007259, DCAR_009565, DCAR_016938, DCAR_018143, DCAR_013967, DCAR_023708, DCAR_029638, DCAR_025813, DCAR_021536, DCAR_020885, DCAR_001058, DCAR_032213, DCAR_006039, DCAR_031680,
DCAR_028890, DCAR_025928, DCAR_010175, DCAR_005503, DCAR_012792, DCAR_020562, DCAR_027590, DCAR_011898, DCAR_002272, DCAR_001159, DCAR_020633, DCAR_031445, DCAR_011763, DCAR_016230, DCAR_007149, DCAR_006000, DCAR_030188, DCAR_023682, DCAR_015746, DCAR_010095, DCAR_011843, DCAR_006851, DCAR_032279, DCAR_026657, DCAR_012040,
DCAR_025046, DCAR_009308, DCAR_004090, DCAR_022598, DCAR_003469, DCAR_012787, DCAR_028704, DCAR_003396, DCAR_025265, DCAR_019434, DCAR_028537, DCAR_013477, DCAR_032096, DCAR_007019, DCAR_025304, DCAR_015303, DCAR_020755, DCAR_024413, DCAR_025838, DCAR_027639, DCAR_009430, DCAR_015852, DCAR_026192, DCAR_026942, DCAR_020177,
DCAR_031749, DCAR_016715, DCAR_023011, DCAR_010876, DCAR_007016, DCAR_020899, DCAR_015916, DCAR_010165, DCAR_012232, DCAR_013553, DCAR_014948, DCAR_002865, DCAR_012528, DCAR_029983, DCAR_022510, DCAR_004172, DCAR_012257, DCAR_012286, DCAR_025423, DCAR_002539, DCAR_028905, DCAR_017706, DCAR_018250, DCAR_023621, DCAR_017419,
DCAR_013854, DCAR_019998, DCAR_016832, DCAR_006642, DCAR_003159, DCAR_027774, DCAR_015120, DCAR_017175, DCAR_020619, DCAR_001789, DCAR_020812, DCAR_022115, DCAR_029157, DCAR_011818, DCAR_024812, DCAR_029481, DCAR_000822, DCAR_013157, DCAR_026625, DCAR_007197, DCAR_008564, DCAR_025759, DCAR_011517, DCAR_002010, DCAR_011793,
DCAR_018064, DCAR_013071, DCAR_002789, DCAR_008346, DCAR_015127, DCAR_011737, DCAR_004710, DCAR_018327, DCAR_020796, DCAR_028928, DCAR_006290, DCAR_003433, DCAR_009854, DCAR_026257, DCAR_022448, DCAR_012006, DCAR_009301, DCAR_013962, DCAR_020503, DCAR_023738, DCAR_015957, DCAR_031420, DCAR_032136, DCAR_008962, DCAR_017647,
DCAR_004528, DCAR_009797, DCAR_003623, DCAR_017831, DCAR_030548, DCAR_012802, DCAR_008596, DCAR_021923, DCAR_013029, DCAR_021907, DCAR_029052, DCAR_004117, DCAR_008665, DCAR_016150, DCAR_001828, DCAR_001650, DCAR_011813, DCAR_007748, DCAR_027583, DCAR_007533, DCAR_010402, DCAR_009233, DCAR_010977, DCAR_007615, DCAR_005051,
DCAR_002736, DCAR_027088, DCAR_022693, DCAR_015514, DCAR_017313, DCAR_021287, DCAR_025770, DCAR_018839, DCAR_027833, DCAR_006547, DCAR_019765, DCAR_010904, DCAR_027311, DCAR_010255, DCAR_026009, DCAR_009066, DCAR_005652, DCAR_005883, DCAR_023125, DCAR_009553, DCAR_004119, DCAR_006504, DCAR_020864, DCAR_010401, DCAR_006575,
DCAR_011827, DCAR_026226, DCAR_009070, DCAR_013394, DCAR_030426, DCAR_000720, DCAR_018390, DCAR_025093, DCAR_008270, DCAR_003035, DCAR_012496, DCAR_003144, DCAR_030702, DCAR_006211, DCAR_027702, DCAR_003148, DCAR_000731, DCAR_026038, DCAR_024742, DCAR_004264, DCAR_025723, DCAR_005631, DCAR_007593, DCAR_021908, DCAR_029287,
DCAR_019708, DCAR_020418, DCAR_026480, DCAR_013450, DCAR_011277, DCAR_022928, DCAR_003229, DCAR_003988, DCAR_006032, DCAR_005538, DCAR_001268, DCAR_000997, DCAR_019844, DCAR_029026, DCAR_006950, DCAR_031898, DCAR_031813, DCAR_020007, DCAR_015750, DCAR_032320, DCAR_021883, DCAR_014989, DCAR_001486, DCAR_019087, DCAR_016818,
DCAR_010367, DCAR_011116, DCAR_003044, DCAR_001783, DCAR_022529, DCAR_029247, DCAR_016628, DCAR_014979, DCAR_015562
